One subsystem of EMBL GEMs Alteromonas lipolytica JW12, a genome-scale metabolic model of Alteromonas lipolytica JW12: 3 reactions and 2 genes.
The model file names no subsystems; reactions are grouped by the subsystem or pathway that their identifiers have in BiGG, VMH, KEGG or MetaCyc, so a group may be only a fragment of its pathway.

1. HPA permease
   H+ [periplasm] + 3 Hydroxyphenylacetic acid [periplasm] -> H+ [cytosol] + 3 Hydroxyphenylacetic acid [cytosol]
   Genes: WP_070177983.1

2. HPA monooxygenase, EC 1.14.14.9
   H+ + NADH + O2 + 3 Hydroxyphenylacetic acid -> H2O + NAD+ + 3-4-Dihydroxyphenylacetate  (cytosol)

3. Phenylacetic acid transport via outer membrane porin
   Phenylacetic acid [extracellular space] <-> Phenylacetic acid [periplasm]
   Genes: WP_083271588.1

Genes: WP_070177983.1, WP_083271588.1

Subsystem: Aromatic Acid Breakdown